Organism: Zoysia japonica ssp. nagirizaki
Source: MapMan bin assignment (PLAZA 5.0)

Genes assigned to this bin (3):
- Zjn_sc00002.1.g12310.1.am.mk
- Zjn_sc00002.1.g12320.1.sm.mkhc
- Zjn_sc00003.1.g10180.1.sm.mkhc

MapMan bin: Vesicle trafficking > endocytic trafficking > ESCRT-mediated sorting > ESCRT-I complex > component VPS37
Identifier: 22.4.1.1.3
Parent bin: Vesicle trafficking > endocytic trafficking > ESCRT-mediated sorting > ESCRT-I complex
